One subsystem of AGORA2 Lachnospiraceae nov ERR2230056, a genome-scale metabolic model of Lachnospiraceae nov ERR2230056, version 2.01: 36 reactions and 31 genes.
Reactions are grouped by the subsystem they have in other AGORA2 strains.

1. Adenylate Kinase, EC 2.7.4.3
   AMP + ATP ⇌ 2 ADP  (cytoplasm)
   Genes: ERR2230056.contigs.RAST.CDS.3542

2. ADPribose Diphosphatase, EC 3.6.1.13
   ADPribose + H2O → AMP + 2 H+ + alpha-D-Ribose 5-phosphate  (cytoplasm)
   Genes: ERR2230056.contigs.RAST.CDS.2189 or ERR2230056.contigs.RAST.CDS.3692

3. Adenylosuccinate Synthase, EC 6.3.4.4
   L-aspartate + GTP + IMP → N6-(1,2-Dicarboxyethyl)-AMP + GDP + 2 H+ + phosphate  (cytoplasm)
   Genes: ERR2230056.contigs.RAST.CDS.1794

4. 3, 5-Bisphosphate Nucleotidase, EC 3.1.3.7, 3.1.3.97
   H2O + adenosine 3,5-bismonophosphate(4-) → AMP + phosphate  (cytoplasm)

5. ATPcytidine 5-Phosphotransferase, EC 2.7.1.213, 2.7.1.48
   ATP + Cytidine → ADP + CMP + H+  (cytoplasm)
   Genes: ERR2230056.contigs.RAST.CDS.675 or ERR2230056.contigs.RAST.CDS.3188

6. cytidine kinase (GTP), EC 2.7.1.213, 2.7.1.48
   Cytidine + GTP → CMP + GDP + H+  (cytoplasm)
   Genes: ERR2230056.contigs.RAST.CDS.3188 or ERR2230056.contigs.RAST.CDS.675

7. ITPcytidine 5-phosphotransferase, EC 2.7.4.14
   Cytidine + ITP(3-) → CMP + H+ + IDP(3-)  (cytoplasm)
   Genes: ERR2230056.contigs.RAST.CDS.2767 or ERR2230056.contigs.RAST.CDS.1165 or ERR2230056.contigs.RAST.CDS.1476 or ERR2230056.contigs.RAST.CDS.17 or ERR2230056.contigs.RAST.CDS.2398 or ERR2230056.contigs.RAST.CDS.2346 or ERR2230056.contigs.RAST.CDS.2331

8. Cytidylate Kinase (CMP), EC 2.7.4.14, 2.7.4.25
   ATP + CMP ⇌ ADP + CDP  (cytoplasm)
   Genes: ERR2230056.contigs.RAST.CDS.2767 or ERR2230056.contigs.RAST.CDS.1165 or ERR2230056.contigs.RAST.CDS.1476 or ERR2230056.contigs.RAST.CDS.17 or ERR2230056.contigs.RAST.CDS.2346 or ERR2230056.contigs.RAST.CDS.2398 or ERR2230056.contigs.RAST.CDS.2331

9. Nucleoside-Diphosphate Kinase (ATP:CDP), EC 2.7.4.6
   ATP + CDP ⇌ ADP + CTP  (cytoplasm)

10. ribonucleoside-triphosphate reductase (CTP), EC 1.17.4.2
   CTP + Reduced thioredoxin → dCTP + H2O + Oxidized thioredoxin  (cytoplasm)
   Genes: ERR2230056.contigs.RAST.CDS.3822 or ERR2230056.contigs.RAST.CDS.3675 or ERR2230056.contigs.RAST.CDS.2054 or ERR2230056.contigs.RAST.CDS.821

11. Cytidylate Kinase (dCMP), EC 2.7.4.13, 2.7.4.14, 2.7.4.25
   ATP + dCMP ⇌ ADP + dCDP  (cytoplasm)
   Genes: ERR2230056.contigs.RAST.CDS.2331 or ERR2230056.contigs.RAST.CDS.2398 or ERR2230056.contigs.RAST.CDS.2346 or ERR2230056.contigs.RAST.CDS.17 or ERR2230056.contigs.RAST.CDS.1476 or ERR2230056.contigs.RAST.CDS.1165 or ERR2230056.contigs.RAST.CDS.2767

12. Deoxyguanylate Kinase (dGMP:ATP), EC 2.7.4.12, 2.7.4.13, 2.7.4.8
   ATP + dGMP ⇌ ADP + dGDP  (cytoplasm)
   Genes: ERR2230056.contigs.RAST.CDS.760 or ERR2230056.contigs.RAST.CDS.181 or ERR2230056.contigs.RAST.CDS.1722

13. Deoxyuridine Phosphorylase, EC 2.4.2.1, 2.4.2.2, 2.4.2.3, 2.4.2.4
   Deoxyuridine + phosphate ⇌ 2-Deoxy-D-ribose 1-phosphate + uracil  (cytoplasm)
   Genes: ERR2230056.contigs.RAST.CDS.1639 or ERR2230056.contigs.RAST.CDS.814 or ERR2230056.contigs.RAST.CDS.3791

14. Guanosine ribohydrolase, EC 3.2.2.1
   Guanosine + H2O → Guanine + D-ribose  (cytoplasm)
   Genes: ERR2230056.contigs.RAST.CDS.1849

15. IMP Dehydrogenase, EC 1.1.1.205
   H2O + IMP + NAD+ → H+ + NADH + Xanthosine 5-phosphate  (cytoplasm)
   Genes: ERR2230056.contigs.RAST.CDS.3670 or ERR2230056.contigs.RAST.CDS.706

16. GMP Synthase, EC 6.3.5.2
   ATP + L-glutamine + H2O + Xanthosine 5-phosphate → AMP + L-glutamate + GMP + 2 H+ + Diphosphate  (cytoplasm)
   Genes: ERR2230056.contigs.RAST.CDS.1555

17. Guanylate Kinase (GMP:ATP), EC 2.7.4.8
   ATP + GMP ⇌ ADP + GDP  (cytoplasm)
   Genes: ERR2230056.contigs.RAST.CDS.760 or ERR2230056.contigs.RAST.CDS.1722 or ERR2230056.contigs.RAST.CDS.181

18. guanylate kinase (GMPdATP), EC 2.7.4.8
   dATP + GMP ⇌ dADP + GDP  (cytoplasm)
   Genes: ERR2230056.contigs.RAST.CDS.1722 or ERR2230056.contigs.RAST.CDS.181 or ERR2230056.contigs.RAST.CDS.760

19. ATP:AMP Phosphotransferase Ec:2.7.4.11
   ATP + dAMP(2-) ⇌ ADP + dADP  (cytoplasm)
   Genes: ERR2230056.contigs.RAST.CDS.3542

20. Inosine hydrolase, EC 3.2.2.8
   H2O + Inosine → Hypoxanthine + D-ribose  (cytoplasm)
   Genes: ERR2230056.contigs.RAST.CDS.1849

21. Nucleoside-Diphosphate Kinase (ATP:GDP), EC 2.7.4.6
   ATP + GDP ⇌ ADP + GTP  (cytoplasm)

22. Nucleoside-Diphosphate Kinase (ATP:UDP), EC 2.7.4.6
   ATP + UDP ⇌ ADP + UTP  (cytoplasm)

23. CTP Synthase (NH3), EC 6.3.4.2
   ATP + Ammonium + UTP → ADP + CTP + 2 H+ + phosphate  (cytoplasm)
   Genes: ERR2230056.contigs.RAST.CDS.1360

24. UTPcytidine 5-phosphotransferase, EC 2.7.1.48
   Cytidine + UTP → CMP + H+ + UDP  (cytoplasm)
   Genes: ERR2230056.contigs.RAST.CDS.3188 or ERR2230056.contigs.RAST.CDS.675

25. ribonucleoside-triphosphate reductase (UTP), EC 1.17.4.2
   Reduced thioredoxin + UTP → dUTP + H2O + Oxidized thioredoxin  (cytoplasm)
   Genes: ERR2230056.contigs.RAST.CDS.821 or ERR2230056.contigs.RAST.CDS.2054 or ERR2230056.contigs.RAST.CDS.3675 or ERR2230056.contigs.RAST.CDS.3822

26. Purine-Nucleoside Phosphorylase (Adenosine), EC 2.4.2.1
   Adenosine + phosphate ⇌ Adenine + alpha-D-Ribose 1-phosphate  (cytoplasm)
   Genes: ERR2230056.contigs.RAST.CDS.1639 or ERR2230056.contigs.RAST.CDS.814

27. Purine-Nucleoside Phosphorylase (Xanthosine), EC 2.4.2.-, 2.4.2.1
   phosphate + xanthosine ⇌ alpha-D-Ribose 1-phosphate + Xanthine  (cytoplasm)
   Genes: ERR2230056.contigs.RAST.CDS.814 or ERR2230056.contigs.RAST.CDS.1639

28. ribonucleoside-triphosphate reductase (ATP), EC 1.17.4.2
   ATP + Reduced thioredoxin → dATP + H2O + Oxidized thioredoxin  (cytoplasm)
   Genes: ERR2230056.contigs.RAST.CDS.3675 or ERR2230056.contigs.RAST.CDS.3822 or ERR2230056.contigs.RAST.CDS.821 or ERR2230056.contigs.RAST.CDS.2054

29. ribonucleoside-triphosphate reductase (GTP), EC 1.17.4.2
   GTP + Reduced thioredoxin → dGTP + H2O + Oxidized thioredoxin  (cytoplasm)
   Genes: ERR2230056.contigs.RAST.CDS.3822 or ERR2230056.contigs.RAST.CDS.3675 or ERR2230056.contigs.RAST.CDS.2054 or ERR2230056.contigs.RAST.CDS.821

30. Nucleoside triphosphate tripolyhydrolase, EC 3.1.5.1
   dGTP + H2O → Deoxyguanosine + triphosphate(5-)  (cytoplasm)
   Genes: ERR2230056.contigs.RAST.CDS.3192

31. adenylate kinase (Inorganic triphosphate), EC 2.7.4.3
   AMP + triphosphate(5-) ⇌ ADP + Diphosphate  (cytoplasm)
   Genes: ERR2230056.contigs.RAST.CDS.3542

32. Thymidylate Synthase, EC 2.1.1.45
   dUMP + 5,10-Methylenetetrahydrofolate → 7,8-Dihydrofolate + dTMP  (cytoplasm)
   Genes: ERR2230056.contigs.RAST.CDS.1836

33. DTMP Kinase, EC 2.7.4.12, 2.7.4.13, 2.7.4.9
   ATP + dTMP → ADP + dTDP  (cytoplasm)
   Genes: ERR2230056.contigs.RAST.CDS.1512

34. Nucleoside-Diphosphate Kinase (ATP:dTDP), EC 2.7.4.6
   ATP + dTDP ⇌ ADP + dTTP  (cytoplasm)

35. UMP Kinase, EC 2.7.4.14, 2.7.4.22, 2.7.4.4
   ATP + UMP ⇌ ADP + UDP  (cytoplasm)

36. Xanthosine hydrolase, EC 3.2.2.8
   H2O + xanthosine → D-ribose + Xanthine  (cytoplasm)
   Genes: ERR2230056.contigs.RAST.CDS.1849

Genes: ERR2230056.contigs.RAST.CDS.3542, ERR2230056.contigs.RAST.CDS.2189, ERR2230056.contigs.RAST.CDS.3692, ERR2230056.contigs.RAST.CDS.1794, ERR2230056.contigs.RAST.CDS.1360, ERR2230056.contigs.RAST.CDS.675, ERR2230056.contigs.RAST.CDS.3188, ERR2230056.contigs.RAST.CDS.2767, ERR2230056.contigs.RAST.CDS.1165, ERR2230056.contigs.RAST.CDS.1476, ERR2230056.contigs.RAST.CDS.17, ERR2230056.contigs.RAST.CDS.2398, ERR2230056.contigs.RAST.CDS.2346, ERR2230056.contigs.RAST.CDS.2331, ERR2230056.contigs.RAST.CDS.760, ERR2230056.contigs.RAST.CDS.181, ERR2230056.contigs.RAST.CDS.1722, ERR2230056.contigs.RAST.CDS.1512, ERR2230056.contigs.RAST.CDS.1639, ERR2230056.contigs.RAST.CDS.814, ERR2230056.contigs.RAST.CDS.3791, ERR2230056.contigs.RAST.CDS.1555, ERR2230056.contigs.RAST.CDS.1849, ERR2230056.contigs.RAST.CDS.3670, ERR2230056.contigs.RAST.CDS.706, ERR2230056.contigs.RAST.CDS.3192, ERR2230056.contigs.RAST.CDS.3675, ERR2230056.contigs.RAST.CDS.3822, ERR2230056.contigs.RAST.CDS.821, ERR2230056.contigs.RAST.CDS.2054, ERR2230056.contigs.RAST.CDS.1836

Subsystem: Nucleotide interconversion